Glutamate metabolism in Paeniclostridium sordellii SSCC32135
Subsystem of AGORA2 Paeniclostridium sordellii SSCC32135, a genome-scale metabolic model of Paeniclostridium sordellii SSCC32135, version 2.01. It holds 8 reactions and 13 genes.
Reactions are grouped by the subsystem they have in other AGORA2 strains.

reaction | equation | compartment | EC | gene rule | PMID
glutamate racemase | D-Glutamate <=> L-glutamate | cytoplasm | 5.1.1.3 | Paeniclostridium_sordellii_SSCC32135__.RAST.CDS.3154 | -
L-Alanine Transaminase | 2-Oxoglutarate + L-alanine <=> L-glutamate + Pyruvate | cytoplasm | 2.6.1.2 | - | -
Glutamine Synthetase | ATP + L-glutamate + Ammonium => ADP + L-glutamine + proton + hydrogenphosphate | cytoplasm | 6.3.1.2 | Paeniclostridium_sordellii_SSCC32135__.RAST.CDS.1920 | -
glutaminase | L-glutamine + Water => L-glutamate + Ammonium | cytoplasm | 1.4.1.13, 1.4.7.1, 3.5.1.2, 3.5.1.38, 4.3.3.6, 6.3.4.2, 6.3.5.2, 6.3.5.4, 6.3.5.5 | Paeniclostridium_sordellii_SSCC32135__.RAST.CDS.2886 or Paeniclostridium_sordellii_SSCC32135__.RAST.CDS.1511 | -
Glutamate Decarboxylase | L-glutamate + proton => 4-Aminobutanoate + Carbon dioxide | cytoplasm | 4.1.1.15 | Paeniclostridium_sordellii_SSCC32135__.RAST.CDS.2759 or Paeniclostridium_sordellii_SSCC32135__.RAST.CDS.2764 or Paeniclostridium_sordellii_SSCC32135__.RAST.CDS.2757 or Paeniclostridium_sordellii_SSCC32135__.RAST.CDS.41 or Paeniclostridium_sordellii_SSCC32135__.RAST.CDS.2751 or Paeniclostridium_sordellii_SSCC32135__.RAST.CDS.43 | -
glutamate dehydrogenase (NAD) | L-glutamate + Water + Nicotinamide adenine dinucleotide => 2-Oxoglutarate + proton + Nicotinamide adenine dinucleotide - reduced + Ammonium | cytoplasm | 1.4.1.4 | Paeniclostridium_sordellii_SSCC32135__.RAST.CDS.3003 | -
L-Glutamate:NADP+ oxidoreductase (transaminating) | 2 L-glutamate + Nicotinamide adenine dinucleotide phosphate <=> 2-Oxoglutarate + L-glutamine + proton + Nicotinamide adenine dinucleotide phosphate - reduced | cytoplasm | 1.4.1.13 | Paeniclostridium_sordellii_SSCC32135__.RAST.CDS.1908 and Paeniclostridium_sordellii_SSCC32135__.RAST.CDS.2176 | -
1-pyrroline-5-carboxylate dehydrogenase | 1-Pyrroline-5-carboxylate + 2 Water + Nicotinamide adenine dinucleotide => L-glutamate + proton + Nicotinamide adenine dinucleotide - reduced | cytoplasm | 1.5.1.12 | - | -

Genes: Paeniclostridium_sordellii_SSCC32135__.RAST.CDS.1920, Paeniclostridium_sordellii_SSCC32135__.RAST.CDS.2759, Paeniclostridium_sordellii_SSCC32135__.RAST.CDS.2764, Paeniclostridium_sordellii_SSCC32135__.RAST.CDS.2757, Paeniclostridium_sordellii_SSCC32135__.RAST.CDS.41, Paeniclostridium_sordellii_SSCC32135__.RAST.CDS.2751, Paeniclostridium_sordellii_SSCC32135__.RAST.CDS.43, Paeniclostridium_sordellii_SSCC32135__.RAST.CDS.3003, Paeniclostridium_sordellii_SSCC32135__.RAST.CDS.2886, Paeniclostridium_sordellii_SSCC32135__.RAST.CDS.1511, Paeniclostridium_sordellii_SSCC32135__.RAST.CDS.1908, Paeniclostridium_sordellii_SSCC32135__.RAST.CDS.2176, Paeniclostridium_sordellii_SSCC32135__.RAST.CDS.3154